luteolinidin 5-O-glucoside biosynthesis

Organism: Zea mays M37W
Source: MaizeGDB_E2P2_M37W E2P2 pathway table (computationally predicted pathway/genome database)

Steps:
1. (2S)-eriodictyol + NADPH + 2 H+ => luteoforol + NADP+ (EC 1.1.1.234; RXN-14422)
   enzyme: flavanone 4-reductase, encoded by Zm00032ab120580, Zm00032ab203800, Zm00032ab203810, Zm00032ab205940, Zm00032ab255840, Zm00032ab451120, Zm00032ab451130, Zm00032ab451140
2. luteoforol + dioxygen + 2-oxoglutarate + H+ => luteolinidin + succinate + CO2 + 2 H2O (EC 1.14.20.-; RXN-14423)
   no enzyme is linked to this step in the database
3. UDP-α-D-glucose + luteolinidin => luteolinidin 5-O-glucoside + UDP + 2 H+ (EC 2.4.1.-; RXN-14424)
   no enzyme is linked to this step in the database

Genes (8): Zm00032ab120580, Zm00032ab203800, Zm00032ab203810, Zm00032ab205940, Zm00032ab255840, Zm00032ab451120, Zm00032ab451130, Zm00032ab451140

Identifier: PWY-7252
Pathway class: Anthocyanin Biosynthesis
Linked pathways: (2S)-eriodictyol -> luteolin biosynthesis
Expected taxonomic range: Viridiplantae
Expected taxonomic range: Viridiplantae
References: PMID 11402179, 15944692, 16832053, 12667486, 20458497

Summary (from the reference record of this pathway):
Anthocyanins can be divided in two groups, the common 3-hydroxyanthocyanins which bear a hydroxyl group at the 3-position of the C-ring and the rare 3-deoxyanthocyanidins which are lacking this hydroxyl group. 3-Deoxyanthocyanidins are found mostly in mosses and ferns and have been reported in higher plants especially in the New World angiosperm families Gesneriaceae and Bignoniaceae and some members of the Poaceae such as maize, sorghum and sugarcane. In the highly developed Gesneriaceae species the 3-deoxyanthocyanidins are mostly involved in providing orange-red to scarlet flower colors which have been discussed as attractants for bird pollinators. In addition, they are known to be induced as phytoalexins in response to pathogenic attacks in apple and sorghum [PMID 12667486]. The occurrence of the 3-deoxyanthocyanidins apigeninidin and luteolinidin (this pathway) has been reported from petals of Sinningia cardinalis and silk tissue of maize. Both 3-deoxyanthocyanidins are precursors to the corresponding 5-O-glucosides, i.e. apigeninidin 5-O-glucoside (see apigeninidin 5-O-glucoside biosynthesis) and luteolinidin 5-O-glucoside (this pathway) and the polymerized phlobaphenes in maize [PMID 11402179]. The first committed step of the pathway is the reduction of the respective flavanones forming flavan 4-ols. The structures of the flavan 4-ols have been questioned and a retrodihydrochalcone structure (2,4,4',6-tetrahydroxydihydrochalcone) proposed instead. However, further research is needed to address this question in more detail. Eriodictyol is the flavanone that starts the luteolinidin 5-O-glucoside biosynthesis. The flavanone 4-reductase catalyzing this reaction has been purified and characterized from Sinningia and maize. It could be demonstrated that the enzyme had a dual activity as it also accepted dihydroflavonols, hence acted as dihydroflavonol 4-reductase (DFR)/flavanone 4-reductase (FNR). The formation of 3-deoxyanthocyanins is influenced by the activity of the flavonoid 3-hydroxylase (F3H), an enzyme involved in the formation of 3-hydroxyanthocyanins, which also competes for the available flavanones. Is the F3H inhibited, e.g in prohexadione-calcium treated Malus [PMID 12667486] or naturally absent or suppressed in certain genotypes the flavanone 4-reductase directs the substrate flow towards the 3-deoxyanthocyanin biosynthesis as no flavan-3,4-diols are available for the dihydroflavonol 4-reductase to act on. The specific anthocyanidin synthase activity which converts the flavanones (here luteoforol) to the 3-deoxyanthocyanidins, i.e. luteolinidin has been shown to be expressed in petals of Sinningia but has not yet been purified and characterized. The final step in the pathway is the formation of the 5-O-glucosides which is catalyzed by the 3-deoxyanthocyanin 5-Oglucosyltransferase. This enzyme has been identified and biochemically characterized in petals of Sinningia cardinalis and shown to be very specific for the 3-deoxyanthocyanidins luteolinidin (this pathway) and apigeninidin because it did not accept any other flavonoid substrates (flavonols, flavones, flavanones, 3-hydroxyanthocyanidins) [PMID 20458497]. It has been classified as an UGT88 enzyme, a phylogenetic clade which involves anthocyanidin 5,3-O-glycosyltransferase (see rose anthocyanin biosynthesis I (via cyanidin 5-O-β-D-glucoside)) [PMID 15944692] and chalcone 4'-O-glucosyltransferase (see aurone biosynthesis) [PMID 16832053].
